Organism: Pseudoduganella ginsengisoli. Proteins placed by automatic annotation (unreviewed entries).

Sub-pathway: L-seryl-tRNA(Sec) from L-serine and tRNA(Sec)
Step 1 of 1: serine--tRNA ligase (EC 6.1.1.11). Genes: serS (GM668_14930, A0A6L6Q1S2)
  tRNA(Ser) + L-serine + ATP = L-seryl-tRNA(Ser) + AMP + diphosphate + H(+) [RHEA:12292]
  tRNA(Sec) + L-serine + ATP = L-seryl-tRNA(Sec) + AMP + diphosphate + H(+) [RHEA:42580]

Pathway: selenocysteinyl-tRNA(Sec) biosynthesis (aminoacyl-trna biosynthesis) in Pseudoduganella ginsengisoli.
